Organism: Flavobacterium pectinovorum. Proteins placed by automatic annotation (unreviewed entries).

Sub-pathway: sulfite from sulfate
Step 2 of 3: adenylyl-sulfate kinase (EC 2.7.1.25). Genes: cysC (EAH81_07915, A0A502EWY4)
  adenosine 5'-phosphosulfate + ATP = 3'-phosphoadenylyl sulfate + ADP + H(+) [RHEA:24152]

Pathway: hydrogen sulfide biosynthesis (sulfur metabolism) in Flavobacterium pectinovorum.
